Peptidoglycan recycling in Micromonospora globispora

Class: Cell wall biogenesis. Proteins placed by automatic annotation (unreviewed entries).

Member: anhydro-N-acetylmuramic acid kinase (EC 2.7.1.170). Genes: anmK (DLJ46_18340, A0A317JZZ8)
  1,6-anhydro-N-acetyl-beta-muramate + ATP + H2O = N-acetyl-D-muramate 6-phosphate + ADP + H(+) [RHEA:24952]
